Pyrimidine degradation in Rubrivivax gelatinosus IL144

Genome GCF_000284255.1 (Betaproteobacteria); 7 of 7 orthologous groups present.

- SsuD, Pyrimidine monooxygenase RutA (COG2141; EC 1.14.99.46): RGE_RS12290 (WP_014428727.1, 442 aa), RGE_RS12370 (WP_014428743.1, 389 aa), RGE_RS18985 (WP_014430076.1, 341 aa)
  (1) uracil + FMNH2 + NADH + O2 = (Z)-3-ureidoacrylate + FMN + NAD(+) + H2O + H(+). (2) thymine + FMNH2 + NADH + O2 = (Z)-2-methylureidoacrylate + FMN + NAD(+) + H2O + H(+)
- PncA, Ureidoacrylate amidohydrolase (COG1335; EC 3.5.1.110): RGE_RS04135 (WP_014427058.1, 185 aa), RGE_RS10970 (WP_014428453.1, 179 aa), RGE_RS12120 (WP_014428693.1, 196 aa), RGE_RS17620 (WP_014429808.1, 186 aa), RGE_RS17705 (WP_014429826.1, 284 aa)
  (1) (Z)-3-ureidoacrylate + H2O + H(+) = (Z)-3-aminoacrylate + NH4(+) + CO2. (2) (Z)-2-methylureidoacrylate + H2O + H(+) = (Z)-2-methylaminoacrylate + NH4(+) + CO2
- RidA, Enamine deaminase RidA (COG0251; EC 3.5.99.10): RGE_RS09090 (WP_014428063.1, 114 aa), RGE_RS16915 (WP_014429667.1, 152 aa)
  (1) 2-iminobutanoate + H2O = 2-oxobutanoate + NH4(+). (2) 2-iminopropanoate + H2O = pyruvate + NH4(+)
- NfnB, Malonic semialdehyde reductase (COG0778; EC 1.1.1.298): RGE_RS05930 (WP_148280129.1, 356 aa), RGE_RS09895 (WP_014428232.1, 185 aa), RGE_RS11470 (WP_014428557.1, 233 aa), RGE_RS17880 (WP_014429854.1, 188 aa), RGE_RS18000 (WP_014429879.1, 191 aa), RGE_RS24465 (WP_014430077.1, 359 aa)
  3-hydroxypropanoate + NADP(+) = 3-oxopropanoate + NADPH + H(+)
- YdfG, 3-hydroxy acid dehydrogenase (COG4221; 1.1.1.298;EC 1.1.1.381): RGE_RS06520 (WP_014427540.1, 249 aa), RGE_RS11910 (WP_014428648.1, 303 aa), RGE_RS12125 (WP_014428694.1, 255 aa)
  3-hydroxypropanoate + NADP(+) = 3-oxopropanoate + NADPH + H(+); L-allo-threonine + NADP(+) = aminoacetone + CO2 + NADPH
- RutF, NADH-flavin reductase (COG1853; EC 1.5.1.42): RGE_RS06995 (WP_014427635.1, 194 aa), RGE_RS15840 (WP_014429454.1, 164 aa)
  FMNH2 + NAD(+) = FMN + NADH + 2 H(+)
- UraA, Xanthine/uracil permease (COG2233): RGE_RS00590 (WP_014426360.1, 429 aa)
